Chromatin organisation > nucleosome remodeling > CHD chromatin remodeling activities > CHD3-type chromatin remodeling factor (PKL/PKR)
Avicennia marina, MapMan bin assignment (PLAZA 5.0)

Identifier: 12.4.7.2
Parent bin: Chromatin organisation > nucleosome remodeling > CHD chromatin remodeling activities

Genes assigned to this bin (2):
- MSTRG.11592
- MSTRG.16362
